# Hnrnpm
Organism: Rattus norvegicus (translated from human by orthology)
Evidence: text mining, prediction, high-throughput screens or automatic expansion of pathway diagrams; not curated as such by hand
Identifier: F1M3D3

Text-mined or predicted regulation:
Transcription factors without a cited paper, each regulates transcription of Hnrnpm: A0A8I5ZMQ8, E2f4, Esr1, Ets1, Fos, Foxa1, Spi1 [PAZAR, DoRothEA confidence D]; A0A8I5ZPH2, Smad5, Snapc4, Stat5b [ReMap, DoRothEA confidence D]